# D3ZRG6
Organism: Rattus norvegicus (translated from human by orthology)
Evidence: text mining, prediction, high-throughput screens or automatic expansion of pathway diagrams; not curated as such by hand
Identifier: D3ZRG6

Text-mined or predicted regulation:
- Transcription factors without a cited paper, each regulates transcription of D3ZRG6: A0A8I5ZMQ8, Ets1, Fos, Foxp1, Prdm14, Spi1, Tfap2c [PAZAR, DoRothEA confidence D]; Irf3, Zfx [ReMap, DoRothEA confidence D]; Nfya, Nfyb [ENCODE-proximal]